Fatty acid biosynthesis in Colletotrichum incanum

Class: Lipid metabolism. Proteins placed by automatic annotation (unreviewed entries).

Member: very-long-chain (3R)-3-hydroxyacyl-CoA dehydratase (EC 4.2.1.134). Genes: CI238_02607 (A0A162NYX9), CI238_01835 (A0A167B1P3)
  a very-long-chain (3R)-3-hydroxyacyl-CoA = a very-long-chain (2E)-enoyl-CoA + H2O [RHEA:45812]
Member: very-long-chain 3-oxoacyl-CoA reductase (EC 1.1.1.330). Genes: CI238_12494 (A0A166S3T2)
  a very-long-chain (3R)-3-hydroxyacyl-CoA + NADP(+) = a very-long-chain 3-oxoacyl-CoA + NADPH + H(+) [RHEA:48680]
